Organism: Chaetorhynchus papuensis. Proteins placed by automatic annotation (unreviewed entries).

Sub-pathway: D-glyceraldehyde 3-phosphate and glycerone phosphate from D-glucose
Step 1 of 4: hexokinase (EC 2.7.1.1); glucokinase (EC 2.7.1.2). Genes: Hk1_0 (CHAPAP_R04546, A0A7K8IHA5), Hk1_1 (CHAPAP_R04555, A0A7K8IHT7), Hk2_0 (CHAPAP_R07526, A0A7K8IW80)
  D-glucose + ATP = D-glucose 6-phosphate + ADP + H(+) [RHEA:17825]
  a D-hexose + ATP = a D-hexose 6-phosphate + ADP + H(+) [RHEA:22740]
  D-fructose + ATP = D-fructose 6-phosphate + ADP + H(+) [RHEA:16125]
Step 1 of 4: hexokinase (EC 2.7.1.1); glucokinase (EC 2.7.1.2); mannokinase (EC 2.7.1.7). Genes: Gck (CHAPAP_R07530, A0A7K8IQ38), Hk2_1 (CHAPAP_R03194, A0A7K8IY63)
  D-glucose + ATP = D-glucose 6-phosphate + ADP + H(+) [RHEA:17825]
  a D-hexose + ATP = a D-hexose 6-phosphate + ADP + H(+) [RHEA:22740]
  D-fructose + ATP = D-fructose 6-phosphate + ADP + H(+) [RHEA:16125]
  D-mannose + ATP = D-mannose 6-phosphate + ADP + H(+) [RHEA:11028]
Step 2 of 4: glucose-6-phosphate isomerase (EC 5.3.1.9). Genes: Gpi (CHAPAP_R04230, A0A7K8J1A1)
  alpha-D-glucose 6-phosphate = beta-D-fructose 6-phosphate [RHEA:11816]
Step 3 of 4: 6-phosphofructokinase (EC 2.7.1.11). Genes: Pfkp (CHAPAP_R08130, A0A7K8IBW8), Pfkm_0 (CHAPAP_R07483, A0A7K8J7T0), Pfkm_1 (CHAPAP_R07484, A0A7K8J7T7), Pfkl_1 (CHAPAP_R02590, A0A7K8JG20), Pfkl_0 (CHAPAP_R02589, A0A7K8JG54)
  beta-D-fructose 6-phosphate + ATP = beta-D-fructose 1,6-bisphosphate + ADP + H(+) [RHEA:16109]
Step 4 of 4: fructose-bisphosphate aldolase (EC 4.1.2.13). Genes: Aldoc (CHAPAP_R10576, A0A7K8IJ16), Aldob (CHAPAP_R06751, A0A7K8IQW0)
  beta-D-fructose 1,6-bisphosphate = D-glyceraldehyde 3-phosphate + dihydroxyacetone phosphate [RHEA:14729]

Sub-pathway: D-glyceraldehyde 3-phosphate from glycerone phosphate
Step 1 of 1: triose-phosphate isomerase (EC 5.3.1.1); methylglyoxal synthase (EC 4.2.3.3). Genes: Tpi1 (CHAPAP_R01218, A0A7K8JE16)
  D-glyceraldehyde 3-phosphate = dihydroxyacetone phosphate [RHEA:18585]
  dihydroxyacetone phosphate = methylglyoxal + phosphate [RHEA:17937]

Sub-pathway: pyruvate from D-glyceraldehyde 3-phosphate
Step 1 of 5: glyceraldehyde-3-phosphate dehydrogenase (phosphorylating) (EC 1.2.1.12); glyceraldehyde-3-phosphate dehydrogenase (NAD(P)(+)) (phosphorylating) (EC 1.2.1.59). Genes: Gapdh (CHAPAP_R06209, A0A7K8IDN9)
  D-glyceraldehyde 3-phosphate + phosphate + NAD(+) = (2R)-3-phospho-glyceroyl phosphate + NADH + H(+) [RHEA:10300]
  S-nitroso-L-cysteinyl-[GAPDH] + L-cysteinyl-[protein] = L-cysteinyl-[GAPDH] + S-nitroso-L-cysteinyl-[protein] [RHEA:66684]
Step 2 of 5: phosphoglycerate kinase (EC 2.7.2.3). Genes: Pgk (CHAPAP_R05937, A0A7K8JCB0)
  (2R)-3-phosphoglycerate + ATP = (2R)-3-phospho-glyceroyl phosphate + ADP [RHEA:14801]
Step 4 of 5: phosphopyruvate hydratase (EC 4.2.1.11). Genes: Eno1 (CHAPAP_R04981, A0A7K8IQT8), Eno4 (CHAPAP_R08803, A0A7K8J6N6)
  (2R)-2-phosphoglycerate = phosphoenolpyruvate + H2O [RHEA:10164]
Step 5 of 5: pyruvate kinase (EC 2.7.1.40). Genes: Pkm (CHAPAP_R07823, A0A7K8ISA4)
  pyruvate + ATP = phosphoenolpyruvate + ADP + H(+) [RHEA:18157]

Not placed at a step:
Other members. Genes: Eno2 (CHAPAP_R07919, A0A7K8J437)

Pathway: glycolysis (carbohydrate degradation) in Chaetorhynchus papuensis.
